Biotin biosynthesis in Streptomyces cellostaticus

Class: Cofactor biosynthesis. Proteins placed by automatic annotation (unreviewed entries).

Sub-pathway: 7,8-diaminononanoate from 8-amino-7-oxononanoate (SAM route)
Step 1 of 1: adenosylmethionine--8-amino-7-oxononanoate transaminase (EC 2.6.1.62). Genes: bioA (AQI88_37930, A0A101NDY4)
  (8S)-8-amino-7-oxononanoate + S-adenosyl-L-methionine = S-adenosyl-4-methylsulfanyl-2-oxobutanoate + (7R,8S)-7,8-diammoniononanoate [RHEA:16861]

Sub-pathway: biotin from 7,8-diaminononanoate
Step 1 of 2: dethiobiotin synthase (EC 6.3.3.3). Genes: bioD (AQI88_37935, A0A101NDW2)
  (7R,8S)-7,8-diammoniononanoate + CO2 + ATP = (4R,5S)-dethiobiotin + ADP + phosphate + 3 H(+) [RHEA:15805]
Step 2 of 2: biotin synthase (EC 2.8.1.6). Genes: bioB (AQI88_37925, A0A101NE32)
  (4R,5S)-dethiobiotin + (sulfur carrier)-SH + 2 reduced [2Fe-2S]-[ferredoxin] + 2 S-adenosyl-L-methionine = (sulfur carrier)-H + biotin + 2 5'-deoxyadenosine + 2 L-methionine + 2 oxidized [2Fe-2S]-[ferredoxin] [RHEA:22060]
